Photosynthesis > photophosphorylation > photosystem II > LHC-II complex > component LHCb5
Helianthus annuus, MapMan bin assignment (PLAZA 5.0)

Identifier: 1.1.1.1.3
Parent bin: Photosynthesis > photophosphorylation > photosystem II > LHC-II complex

Genes assigned to this bin (1):
- HanXRQChr11g0326521
